# Coenzyme metabolism > coenzyme A biosynthesis > phosphopantothenoylcysteine synthetase

Organism: Digitaria exilis
Source: MapMan bin assignment (PLAZA 5.0)

Genes assigned to this bin (4):
Dexi6A01G0005690, Dexi1B01G0017000, Dexi1A01G0018080, Dexi6B01G0005310

Identifier: 7.4.3
Parent bin: Coenzyme metabolism > coenzyme A biosynthesis
